Pathway: Tyrosine metabolism - Macaca thibetana thibetana (Pere David's macaque)
KEGG pathway mthb00350
Organism: Macaca thibetana thibetana (Pere David's macaque) (Eukaryotes > Animals > Mammals > Primates)
Projected from a reference pathway through KEGG orthologs, so not all of it need apply to this organism.
Class: Metabolism > Amino acid metabolism

Tyrosine degradation, tyrosine => homogentisate (module M00044, complete in this genome)
Step 1: L-Tyrosine => 3-(4-Hydroxyphenyl)pyruvate. L-Tyrosine + 2-Oxoglutarate <=> 3-(4-Hydroxyphenyl)pyruvate + L-Glutamate (R00734, EC 2.6.1.1, 2.6.1.5). Catalysed by tyrosine aminotransferase: TAT (126943735); aspartate aminotransferase, cytoplasmic: GOT1L1 (126961207), GOT1 (126963395); aspartate aminotransferase, mitochondrial: GOT2 (126944962). Alternatively: L-Tyrosine + H2O + Oxygen <=> 3-(4-Hydroxyphenyl)pyruvate + Ammonia + Hydrogen peroxide (R00729, EC 1.4.3.2). Catalysed by L-amino-acid oxidase: IL4I1 (126943105).
Step 2: 3-(4-Hydroxyphenyl)pyruvate => Homogentisate. 3-(4-Hydroxyphenyl)pyruvate + Oxygen <=> Homogentisate + CO2 (R02521, EC 1.13.11.27). Catalysed by 4-hydroxyphenylpyruvate dioxygenase: HPD (126930645).
Step 3: Homogentisate => 4-Maleylacetoacetate. Homogentisate + Oxygen <=> 4-Maleylacetoacetate (R02519, EC 1.13.11.5). Catalysed by homogentisate 1,2-dioxygenase: HGD (126949237).
Step 4: 4-Maleylacetoacetate <=> 4-Fumarylacetoacetate (R03181, EC 5.2.1.2). Catalysed by maleylacetoacetate isomerase: GSTZ1 (126959561).
Step 5: 4-Fumarylacetoacetate => Acetoacetate + Fumarate. Acetoacetate + Fumarate <=> 4-Fumarylacetoacetate + H2O (R01364, EC 3.7.1.2). Catalysed by fumarylacetoacetase: FAH (126960050).

Catecholamine biosynthesis, tyrosine => dopamine => noradrenaline => adrenaline (module M00042, complete in this genome)
Step 1: L-Tyrosine => 3,4-Dihydroxy-L-phenylalanine. L-Tyrosine + Oxygen <=> 3,4-Dihydroxy-L-phenylalanine + H2O (R00731, EC 1.14.18.1). Catalysed by tyrosinase: TYR (126934746). Alternatively: Tetrahydrobiopterin + L-Tyrosine + Oxygen <=> 3,4-Dihydroxy-L-phenylalanine + Dihydrobiopterin + H2O (R01815, EC 1.14.16.2). Catalysed by tyrosine 3-monooxygenase: TH (126935834).
Step 2: 3,4-Dihydroxy-L-phenylalanine => Dopamine. 3,4-Dihydroxy-L-phenylalanine <=> Dopamine + CO2 (R02080, EC 4.1.1.28). Catalysed by aromatic-L-amino-acid/L-tryptophan decarboxylase: DDC (126951474).
Step 3: Dopamine => L-Noradrenaline. Dopamine + 2 Ascorbate + Oxygen <=> L-Noradrenaline + 2 Monodehydroascorbate + H2O (R02535, EC 1.14.17.1). Catalysed by dopamine beta-monooxygenase: DBH (126937138).
Step 4: L-Noradrenaline => L-Adrenaline. S-Adenosyl-L-methionine + L-Noradrenaline <=> S-Adenosyl-L-homocysteine + L-Adrenaline (R02533, EC 2.1.1.28). Catalysed by phenylethanolamine N-methyltransferase: PNMT (126938523).

Thyroid hormone biosynthesis, tyrosine => triiodothyronine/thyroxine (module M00043, complete in this genome)
Step 1: L-Tyrosine => 3-Iodo-L-tyrosine. Hydroiodic acid + 3-Iodo-L-tyrosine <=> Iodine + L-Tyrosine (R03539, EC 1.11.1.8). Catalysed by thyroid peroxidase: TPO (126933457).
Step 2: 3-Iodo-L-tyrosine => 3,5-Diiodo-L-tyrosine. Hydroiodic acid + 3,5-Diiodo-L-tyrosine <=> 3-Iodo-L-tyrosine + Iodine (R03973, EC 1.11.1.8). Catalysed by thyroid peroxidase: TPO.
Step 3: 3,5-Diiodo-L-tyrosine => Triiodothyronine. 3-Iodo-L-tyrosine + 3,5-Diiodo-L-tyrosine + Hydrogen peroxide <=> Triiodothyronine + Dehydroalanine + 2 H2O (R03953, EC 1.11.1.8). Catalysed by thyroid peroxidase: TPO.
Step 4: From the product of step 2: 3,5-Diiodo-L-tyrosine => Thyroxine. 2 3,5-Diiodo-L-tyrosine + Hydrogen peroxide <=> Thyroxine + Dehydroalanine + 2 H2O (R03208, EC 1.11.1.8). Catalysed by thyroid peroxidase: TPO.

Further reactions
- 3,4-Dihydroxyphenylacetaldehyde => 3,4-Dihydroxyphenylacetate. 3,4-Dihydroxyphenylacetaldehyde + NAD+ + H2O <=> 3,4-Dihydroxyphenylacetate + NADH + H+ (R03300, EC 1.2.1.5). Catalysed by aldehyde dehydrogenase (NAD(P)+): ALDH3B1 (126935371), 126935383, ALDH3A1 (126939039).
- 3,4-Dihydroxyphenylacetate => Homovanillate. S-Adenosyl-L-methionine + 3,4-Dihydroxyphenylacetate <=> S-Adenosyl-L-homocysteine + Homovanillate (R03304, EC 2.1.1.6). Catalysed by catechol O-methyltransferase: COMT (126929664), TOMT (126935215).
- 3,4-Dihydroxyphenylacetaldehyde => 3,4-Dihydroxyphenylacetate. 3,4-Dihydroxyphenylacetaldehyde + NADP+ + H2O <=> 3,4-Dihydroxyphenylacetate + NADPH + H+ (R03302, EC 1.2.1.5). Catalysed by aldehyde dehydrogenase (NAD(P)+): ALDH3B1, 126935383, ALDH3A1.
- L-Dopachrome <=> 5,6-Dihydroxyindole-2-carboxylate (R03673, EC 5.3.3.12). Catalysed by dopachrome tautomerase: DCT (126940576).
- 5,6-Dihydroxyindole-2-carboxylate => 5,6-Indolequinone-2-carboxylic acid. 2 5,6-Dihydroxyindole-2-carboxylate + Oxygen <=> 2 5,6-Indolequinone-2-carboxylic acid + 2 H2O (R08965, EC 1.14.18.-). Catalysed by tyrosinase-related protein 1: TYRP1 (126937355).
- 5,6-Dihydroxyindole => Indole-5,6-quinone. 2 5,6-Dihydroxyindole + Oxygen <=> 2 Indole-5,6-quinone + 2 H2O (R04884, EC 1.14.18.1). Catalysed by tyrosinase: TYR.
- L-Tyrosine => Tyramine. L-Tyrosine <=> Tyramine + CO2 (R00736, EC 4.1.1.28). Catalysed by aromatic-L-amino-acid/L-tryptophan decarboxylase: DDC.
- Tyramine => 4-Hydroxyphenylacetaldehyde. Tyramine + H2O + Oxygen <=> 4-Hydroxyphenylacetaldehyde + Ammonia + Hydrogen peroxide (R02382, EC 1.4.3.21, 1.4.3.4). Catalysed by monoamine oxidase: 126945545, MAOB (126945577); primary-amine oxidase: 126938307, AOC3 (126938432), AOC2 (126938433).
- 4-Hydroxyphenylacetaldehyde <=> 4-Hydroxyphenylacetate. 4-Hydroxyphenylacetaldehyde + NAD+ + H2O <=> 4-Hydroxyphenylacetate + NADH + H+ (R02695, EC 1.2.1.5). Catalysed by aldehyde dehydrogenase (NAD(P)+): ALDH3B1, 126935383, ALDH3A1.
- 3-Fumarylpyruvate => Pyruvate + Fumarate. 3-Fumarylpyruvate + H2O <=> Fumarate + Pyruvate (R01085, EC 3.7.1.5). Catalysed by acylpyruvate hydrolase: FAHD1 (126944736).
- Gentisate aldehyde => 2,5-Dihydroxybenzoate. 2,5-Dihydroxybenzoate + Hydrogen peroxide <=> Gentisate aldehyde + Oxygen + H2O (R02657, EC 1.2.3.1). Catalysed by aldehyde oxidase: 126932103, 126932129, 126932306.
- 4-Hydroxyphenylacetaldehyde <=> 4-Hydroxyphenylacetate. 4-Hydroxyphenylacetaldehyde + NADP+ + H2O <=> 4-Hydroxyphenylacetate + NADPH + H+ (R02697, EC 1.2.1.5). Catalysed by aldehyde dehydrogenase (NAD(P)+): ALDH3B1, 126935383, ALDH3A1.
- L-Tyrosine => Dopaquinone. 3,4-Dihydroxy-L-phenylalanine + L-Tyrosine + Oxygen <=> Dopaquinone + 3,4-Dihydroxy-L-phenylalanine + H2O (R02078, EC 1.14.18.1). Catalysed by tyrosinase: TYR.
- 3-(4-Hydroxyphenyl)pyruvate <=> 2-Hydroxy-3-(4-hydroxyphenyl)propenoate (R03342, EC 5.3.2.1). Catalysed by phenylpyruvate tautomerase: MIF (126929533).
- Dopamine => 3,4-Dihydroxyphenylacetaldehyde. Dopamine + H2O + Oxygen <=> 3,4-Dihydroxyphenylacetaldehyde + Ammonia + Hydrogen peroxide (R04300, EC 1.4.3.21, 1.4.3.4). Catalysed by monoamine oxidase: 126945545, MAOB; primary-amine oxidase: 126938307, AOC3, AOC2.
- Dopamine => 3-Methoxytyramine. S-Adenosyl-L-methionine + Dopamine <=> S-Adenosyl-L-homocysteine + 3-Methoxytyramine (R04301, EC 2.1.1.6). Catalysed by catechol O-methyltransferase: COMT, TOMT.
- 3-Methoxytyramine => 3-Methoxy-4-hydroxyphenylacetaldehyde. 3-Methoxytyramine + H2O + Oxygen <=> 3-Methoxy-4-hydroxyphenylacetaldehyde + Hydrogen peroxide + Ammonia (R04890, EC 1.4.3.4). Catalysed by monoamine oxidase: 126945545, MAOB.
- 3-Methoxy-4-hydroxyphenylacetaldehyde => Homovanillate. 3-Methoxy-4-hydroxyphenylacetaldehyde + NAD+ + H2O <=> Homovanillate + NADH + H+ (R04888, EC 1.2.1.5). Catalysed by aldehyde dehydrogenase (NAD(P)+): ALDH3B1, 126935383, ALDH3A1.
- 3-Methoxy-4-hydroxyphenylacetaldehyde => Homovanillate. 3-Methoxy-4-hydroxyphenylacetaldehyde + NADP+ + H2O <=> Homovanillate + NADPH + H+ (R04889, EC 1.2.1.5). Catalysed by aldehyde dehydrogenase (NAD(P)+): ALDH3B1, 126935383, ALDH3A1.
- L-Noradrenaline => 3,4-Dihydroxymandelaldehyde. L-Noradrenaline + H2O + Oxygen <=> 3,4-Dihydroxymandelaldehyde + Ammonia + Hydrogen peroxide (R02532, EC 1.4.3.4). Catalysed by monoamine oxidase: 126945545, MAOB.
- 3,4-Dihydroxymandelaldehyde <=> 3,4-Dihydroxymandelate. 3,4-Dihydroxymandelaldehyde + NAD+ + H2O <=> 3,4-Dihydroxymandelate + NADH + H+ (R04882, EC 1.2.1.5). Catalysed by aldehyde dehydrogenase (NAD(P)+): ALDH3B1, 126935383, ALDH3A1.
- 3,4-Dihydroxymandelate <=> 3-Methoxy-4-hydroxymandelate. S-Adenosyl-L-methionine + 3,4-Dihydroxymandelate <=> S-Adenosyl-L-homocysteine + 3-Methoxy-4-hydroxymandelate (R04887, EC 2.1.1.6). Catalysed by catechol O-methyltransferase: COMT, TOMT.
- 3,4-Dihydroxymandelaldehyde <=> 3,4-Dihydroxymandelate. 3,4-Dihydroxymandelaldehyde + NADP+ + H2O <=> 3,4-Dihydroxymandelate + NADPH + H+ (R04883, EC 1.2.1.5). Catalysed by aldehyde dehydrogenase (NAD(P)+): ALDH3B1, 126935383, ALDH3A1.
- L-Noradrenaline => L-Normetanephrine. S-Adenosyl-L-methionine + L-Noradrenaline <=> S-Adenosyl-L-homocysteine + L-Normetanephrine (R02534, EC 2.1.1.6). Catalysed by catechol O-methyltransferase: COMT, TOMT.
- L-Normetanephrine => 3-Methoxy-4-hydroxyphenylglycolaldehyde. L-Normetanephrine + H2O + Oxygen <=> 3-Methoxy-4-hydroxyphenylglycolaldehyde + Ammonia + Hydrogen peroxide (R04893, EC 1.4.3.4). Catalysed by monoamine oxidase: 126945545, MAOB.
- 3-Methoxy-4-hydroxyphenylglycolaldehyde => 3-Methoxy-4-hydroxymandelate. 3-Methoxy-4-hydroxyphenylglycolaldehyde + NAD+ + H2O <=> 3-Methoxy-4-hydroxymandelate + NADH + H+ (R04891, EC 1.2.1.5). Catalysed by aldehyde dehydrogenase (NAD(P)+): ALDH3B1, 126935383, ALDH3A1.
- 3-Methoxy-4-hydroxyphenylglycolaldehyde => 3-Methoxy-4-hydroxymandelate. 3-Methoxy-4-hydroxyphenylglycolaldehyde + NADP+ + H2O <=> 3-Methoxy-4-hydroxymandelate + NADPH + H+ (R04892, EC 1.2.1.5). Catalysed by aldehyde dehydrogenase (NAD(P)+): ALDH3B1, 126935383, ALDH3A1.
- L-Adrenaline => 3,4-Dihydroxymandelaldehyde. L-Adrenaline + H2O + Oxygen <=> 3,4-Dihydroxymandelaldehyde + Methylamine + Hydrogen peroxide (R02919, EC 1.4.3.4). Catalysed by monoamine oxidase: 126945545, MAOB.
- L-Adrenaline => L-Metanephrine. S-Adenosyl-L-methionine + L-Adrenaline <=> S-Adenosyl-L-homocysteine + L-Metanephrine (R02920, EC 2.1.1.6). Catalysed by catechol O-methyltransferase: COMT, TOMT.
- L-Metanephrine => 3-Methoxy-4-hydroxyphenylglycolaldehyde. L-Metanephrine + H2O + Oxygen <=> 3-Methoxy-4-hydroxyphenylglycolaldehyde + Hydrogen peroxide + Methylamine (R04894, EC 1.4.3.4). Catalysed by monoamine oxidase: 126945545, MAOB.
- 3,4-Dihydroxyphenylethyleneglycol <=> 3,4-Dihydroxymandelaldehyde. 3,4-Dihydroxyphenylethyleneglycol + NAD+ <=> 3,4-Dihydroxymandelaldehyde + NADH + H+ (R04880, EC 1.1.1.1). Catalysed by S-(hydroxymethyl)glutathione dehydrogenase / alcohol dehydrogenase: 126941398, ADH5 (126954777); alcohol dehydrogenase 1/7: 126954774, 126954775, 126954776, ADH7 (126954779); alcohol dehydrogenase 6: ADH6 (126954778); alcohol dehydrogenase 4: ADH4 (126954772).
- 3,4-Dihydroxyphenylethyleneglycol => 3-Methoxy-4-hydroxyphenylethyleneglycol. S-Adenosyl-L-methionine + 3,4-Dihydroxyphenylethyleneglycol <=> S-Adenosyl-L-homocysteine + 3-Methoxy-4-hydroxyphenylethyleneglycol (R04881, EC 2.1.1.6). Catalysed by catechol O-methyltransferase: COMT, TOMT.

Compounds on the reference map, across all species
Pyruvate; Succinate; L-Tyrosine; Fumarate; Phenol; Acetoacetate; Succinate semialdehyde; 3,4-Dihydroxy-L-phenylalanine; Tyramine; Hydroquinone; Homogentisate; L-Noradrenaline; 2,5-Dihydroxybenzoate; 4-Hydroxyphenylacetate; L-Adrenaline; 4-Coumarate; Dopaquinone; 4-Maleylacetoacetate; 3,5-Diiodo-L-tyrosine; 4-Fumarylacetoacetate; 3,4-Dihydroxyphenylacetate; 3-(4-Hydroxyphenyl)pyruvate; Maleic acid; L-Dopachrome; Thyroxine; Rosmarinate; Maleylpyruvate; N-Methyltyramine; Triiodothyronine; 3-Fumarylpyruvate; 3-Iodo-L-tyrosine; 2-Oxohept-3-enedioate; 4-Chlorophenylacetate; Dopamine; 4-Hydroxyphenylacetaldehyde; (R)-3-(4-Hydroxyphenyl)lactate; 3,4-Dihydroxyphenylacetaldehyde; 3-(3,4-Dihydroxyphenyl)pyruvate; 5-Carboxy-2-oxohept-3-enedioate; 5,6-Dihydroxyindole-2-carboxylate; 5-Carboxymethyl-2-hydroxymuconate; 3-Amino-3-(4-hydroxyphenyl)propanoate; 2-Hydroxy-5-carboxymethylmuconate semialdehyde; 4-(L-Alanin-3-yl)-2-hydroxy-cis,cis-muconate 6-semialdehyde; 5-(L-Alanin-3-yl)-2-hydroxy-cis,cis-muconate 6-semialdehyde; 4-Hydroxyphenylacetyl-CoA; 2-Hydroxy-3-(4-hydroxyphenyl)propenoate; 3,4-Dihydroxyphenylethyleneglycol; 3,4-Dihydroxymandelaldehyde; 5,6-Dihydroxyindole; Indole-5,6-quinone; 3,4-Dihydroxymandelate; 3-Methoxy-4-hydroxyphenylacetaldehyde; Homovanillate; 3-Methoxy-4-hydroxyphenylglycolaldehyde; 3-Methoxy-4-hydroxymandelate; Gentisate aldehyde; 3-Methoxytyramine; L-Metanephrine; L-Normetanephrine; 3-Hydroxyphenylacetate; 3-Methoxy-4-hydroxyphenylethyleneglycol; 4-Hydroxyphenylacetylglutamic acid; p-Hydroxyphenylacetylglycine; 2-Hydroxyhepta-2,4-dienedioate; 2-Carboxy-2,3-dihydro-5,6-dihydroxyindole; 4-Hydroxyphenylethanol; Salidroside; Stizolobate; Stizolobinate; Hordenine; 2,4-Dihydroxyhept-2-enedioate; 3,4-Dihydroxyphenylpropanoate; Cysteinyldopa; Phaeomelanin; Eumelanin; 5,6-Indolequinone-2-carboxylic acid; (R)-3-(3,4-Dihydroxyphenyl)lactate; Atromentin

Modules complete in this genome
- Thyroid hormone biosynthesis, tyrosine => triiodothyronine/thyroxine (M00043)
- Catecholamine biosynthesis, tyrosine => dopamine => noradrenaline => adrenaline (M00042)
- Tyrosine degradation, tyrosine => homogentisate (M00044)

Related pathways
- Citrate cycle (TCA cycle); Phenylalanine metabolism; Phenylalanine, tyrosine and tryptophan biosynthesis; Pyruvate metabolism; Butanoate metabolism
